Tricarboxylic acid cycle in Pedobacter antarcticus 4BY

Class: Carbohydrate metabolism. Proteins placed by automatic annotation (unreviewed entries).

Sub-pathway: (S)-malate from fumarate
Step 1 of 1: fumarate hydratase (EC 4.2.1.2). Genes: fumC (N180_06940, A0A081PF03)
  (S)-malate = fumarate + H2O [RHEA:12460]

Sub-pathway: oxaloacetate from (S)-malate (quinone route)
Step 1 of 1: malate dehydrogenase (quinone) (EC 1.1.5.4). Genes: mqo (N180_14500, A0A081PLY2)
  (S)-malate + a quinone = a quinol + oxaloacetate [RHEA:46012]

Sub-pathway: isocitrate from oxaloacetate
Step 1 of 2: citrate synthase (unknown stereospecificity) (EC 2.3.3.16); citrate (Si)-synthase (EC 2.3.3.1). Genes: gltA (N180_16405, A0A081PI43)
  oxaloacetate + acetyl-CoA + H2O = citrate + CoA + H(+) [RHEA:16845]
Step 1 of 2: citrate synthase (unknown stereospecificity) (EC 2.3.3.16); citrate (Si)-synthase (EC 2.3.3.1); 2-methylcitrate synthase (EC 2.3.3.5). Genes: N180_02275 (A0A081PCQ8)
  oxaloacetate + acetyl-CoA + H2O = citrate + CoA + H(+) [RHEA:16845]
  propanoyl-CoA + oxaloacetate + H2O = (2S,3S)-2-methylcitrate + CoA + H(+) [RHEA:23780]
Step 2 of 2: aconitate hydratase (EC 4.2.1.3). Genes: N180_13030 (A0A081PGZ3)
  citrate = D-threo-isocitrate [RHEA:10336]

Sub-pathway: succinate from succinyl-CoA (ligase route)
Step 1 of 1: succinate--CoA ligase (ADP-forming) (EC 6.2.1.5); succinate--CoA ligase (GDP-forming) (EC 6.2.1.4). Genes: sucC (N180_17070, A0A081PCV5), sucD (N180_13090, A0A081PH05)
  succinate + ATP + CoA = succinyl-CoA + ADP + phosphate [RHEA:17661]
  GTP + succinate + CoA = succinyl-CoA + GDP + phosphate [RHEA:22120]
